A KEGG organism pathway
Organism: Sinimarinibacterium sp. NLF-5-8 (Prokaryotes > Bacteria > other Gammaproteobacteria > Sinimarinibacterium)
Genes are placed on KEGG's reference pathway by orthology. The organism may not use every step.

[Reactions]
- Propenoyl-CoA <=> 3-Hydroxypropionyl-CoA. 3-Hydroxypropionyl-CoA <=> Propenoyl-CoA + H2O (R03045, EC 4.2.1.17). Catalysed by 3-hydroxyacyl-CoA dehydrogenase / enoyl-CoA hydratase / 3-hydroxybutyryl-CoA epimerase: GT972_03750, GT972_09245; 3-hydroxyacyl-CoA dehydrogenase / enoyl-CoA hydratase / 3-hydroxybutyryl-CoA epimerase / enoyl-CoA isomerase: fadB (GT972_06525).
- 3-Oxopropanoate => Acetyl-CoA. 3-Oxopropanoate + CoA + NAD+ <=> Acetyl-CoA + CO2 + NADH + H+ (R00705, EC 1.2.1.18, 1.2.1.27). Catalysed by malonate-semialdehyde dehydrogenase (acetylating) / methylmalonate-semialdehyde dehydrogenase: GT972_14260.
- 3-Oxopropanoate => Acetyl-CoA. 3-Oxopropanoate + CoA + NADP+ <=> Acetyl-CoA + CO2 + NADPH + H+ (R00706, EC 1.2.1.18). Catalysed by malonate-semialdehyde dehydrogenase (acetylating) / methylmalonate-semialdehyde dehydrogenase: GT972_14260.
- beta-Alanine => Pantothenate. ATP + (R)-Pantoate + beta-Alanine <=> AMP + Diphosphate + Pantothenate (R02473, EC 6.3.2.1). Catalysed by pantoate--beta-alanine ligase: GT972_04385.
- L-Aspartate => beta-Alanine. L-Aspartate <=> beta-Alanine + CO2 (R00489, EC 4.1.1.11). Catalysed by aspartate 1-decarboxylase: GT972_04390.
- 3-Aminopropanal => beta-Alanine. 3-Aminopropanal + NAD+ + H2O <=> beta-Alanine + NADH + H+ (R00904, EC 1.2.1.3). Catalysed by aldehyde dehydrogenase (NAD+): GT972_06265, GT972_06270.
- 4-Aminobutyraldehyde => 4-Aminobutanoate. 4-Aminobutyraldehyde + NAD+ + H2O <=> 4-Aminobutanoate + NADH + H+ (R02549, EC 1.2.1.3). Catalysed by aldehyde dehydrogenase (NAD+): GT972_06265, GT972_06270.

[Compounds on the reference map, across all species]
Acetyl-CoA; L-Aspartate; Malonyl-CoA; beta-Alanine; Propanoyl-CoA; Uracil; L-Histidine; 3-Oxopropanoate; Spermidine; 4-Aminobutanoate; Malonate; Carnosine; 5,6-Dihydrouracil; 4-Aminobutyraldehyde; Spermine; Propynoate; Pantothenate; Propenoyl-CoA; 1,3-Diaminopropane; 3-Hydroxypropanoate; N-Acetyl-beta-alanine; beta-Alanyl-N(pi)-methyl-L-histidine; beta-Alanyl-CoA; 3-Ureidopropionate; D-4'-Phosphopantothenate; Quinolinate; beta-Alanyl-L-arginine; beta-Alanyl-L-lysine; 3-Aminopropanal; 3-Hydroxypropionyl-CoA; beta-Nitropropanoate; 3-Aminopropiononitrile

The pathway described above: beta-Alanine metabolism - Sinimarinibacterium sp. NLF-5-8
KEGG pathway sini00410
Class: Metabolism > Metabolism of other amino acids

[Related pathways]
- Fatty acid biosynthesis; Pyrimidine metabolism; Alanine, aspartate and glutamate metabolism; Arginine and proline metabolism; Cyanoamino acid metabolism; Propanoate metabolism; Pantothenate and CoA biosynthesis
